Histidine biosynthesis in Haloquadratum walsbyi C23 DSM 16854 C23

Genome GCF_000237865.1 (Euryarchaeota); 10 of 11 orthologous groups present.

- PrsA, Phosphoribosylpyrophosphate synthetase (COG0462; EC 2.7.6.1): HQRW_RS13785 (WP_014557069.1, 290 aa)
  D-ribose 5-phosphate + ATP = 5-phospho-alpha-D-ribose 1-diphosphate + AMP + H(+)
- HisG, ATP phosphoribosyltransferase (COG0040; EC 2.4.2.17): HQRW_RS13215 (WP_011572606.1, 281 aa)
  1-(5-phospho-beta-D-ribosyl)-ATP + diphosphate = 5-phospho-alpha-D-ribose 1-diphosphate + ATP
- HisI2, Phosphoribosyl-ATP pyrophosphohydrolase (COG0140; EC 3.6.1.31): HQRW_RS01570 (WP_014555188.1, 105 aa)
  1-(5-phospho-beta-D-ribosyl)-ATP + H2O = 1-(5-phospho-beta-D-ribosyl)-5'-AMP + diphosphate + H(+)
- HisI1, Phosphoribosyl-AMP cyclohydrolase (COG0139; EC 3.5.4.19): HQRW_RS00145 (WP_014554966.1, 132 aa)
  1-(5-phospho-beta-D-ribosyl)-5'-AMP + H2O = 1-(5-phospho-beta-D-ribosyl)-5-[(5-phospho-beta-D-ribosylamino)methylideneamino]imidazole-4-carboxamide
- HisA, Phosphoribosylformimino-5-aminoimidazole carboxamide ribonucleotide (ProFAR) isomerase (COG0106; EC 5.3.1.16): HQRW_RS00160 (WP_014554969.1, 245 aa)
  1-(5-phospho-beta-D-ribosyl)-5-[(5-phospho-beta-D-ribosylamino)methylideneamino]imidazole-4-carboxamide = 5-[(5-phospho-1-deoxy-D-ribulos-1-ylimino)methylamino]-1-(5-phospho-beta-D-ribosyl)imidazole-4-carboxamide
- HisF, Imidazole glycerol-phosphate, synthase subunit (COG0107; EC 4.3.2.10): HQRW_RS03815 (WP_014555531.1, 270 aa)
  5-[(5-phospho-1-deoxy-D-ribulos-1-ylimino)methylamino]-1-(5-phospho-beta-D-ribosyl)imidazole-4-carboxamide + L-glutamine = D-erythro-1-(imidazol-4-yl)glycerol 3-phosphate + 5-amino-1-(5-phospho-beta-D-ribosyl)imidazole-4-carboxamide + L-glutamate + H(+)
- HisH, Imidazole glycerol-phosphate synthase, glutamine amidotransferase subunit (COG0118; EC 4.3.2.10): HQRW_RS02095 (WP_014555268.1, 236 aa)
  5-[(5-phospho-1-deoxy-D-ribulos-1-ylimino)methylamino]-1-(5-phospho-beta-D-ribosyl)imidazole-4-carboxamide + L-glutamine = D-erythro-1-(imidazol-4-yl)glycerol 3-phosphate + 5-amino-1-(5-phospho-beta-D-ribosyl)imidazole-4-carboxamide + L-glutamate + H(+)
- HisB2, Imidazole glycerol-phosphate dehydratase (COG0131; EC 4.2.1.19): HQRW_RS00165 (WP_011570323.1, 208 aa)
  D-erythro-1-(imidazol-4-yl)glycerol 3-phosphate = 3-(imidazol-4-yl)-2-oxopropyl phosphate + H2O
- HIS2, Histidinol phosphatase, PHP family (COG1387; EC 3.1.3.15): HQRW_RS01155 (WP_014555124.1, 595 aa)
  L-histidinol phosphate + H2O = L-histidinol + phosphate
- HisD, Histidinol dehydrogenase (COG0141; EC 1.1.1.23): HQRW_RS09200 (WP_011571943.1, 470 aa)
  L-histidinol + 2 NAD(+) + H2O = L-histidine + 2 NADH + 3 H(+)
Not found in this genome: HisB1/GmhB (COG0241)
